L-methionine biosynthesis via de novo pathway in Candidatus Formimonas warabiya

Class: Amino-acid biosynthesis. Proteins placed by automatic annotation (unreviewed entries).

Sub-pathway: L-homoserine from L-aspartate
Step 1 of 3: aspartate kinase (EC 2.7.2.4). Genes: DCMF_04375 (A0A3G1KNT8), DCMF_04930 (A0A3G1KP35)
  L-aspartate + ATP = 4-phospho-L-aspartate + ADP [RHEA:23776]
Step 3 of 3: homoserine dehydrogenase (EC 1.1.1.3). Genes: DCMF_05450 (A0A3G1KPD4), DCMF_04365 (A0A3G1KPP8)
  L-homoserine + NADP(+) = L-aspartate 4-semialdehyde + NADPH + H(+) [RHEA:15761]

Sub-pathway: O-acetyl-L-homoserine from L-homoserine
Step 1 of 1: homoserine O-acetyltransferase (EC 2.3.1.31). Genes: metAA (DCMF_27280, A0A3G1L002)
  L-homoserine + acetyl-CoA = O-acetyl-L-homoserine + CoA [RHEA:13701]
